Urea cycle in Hyaloscypha hepaticicola

Class: Nitrogen metabolism. Proteins placed by automatic annotation (unreviewed entries).

Sub-pathway: L-ornithine and urea from L-arginine
Step 1 of 1: arginase (EC 3.5.3.1). Genes: NA56DRAFT_583158 (A0A2J6PL23)
  L-arginine + H2O = urea + L-ornithine [RHEA:20569]
